L-histidine degradation into L-glutamate in Verminephrobacter eiseniae EF01-2

Class: Amino-acid degradation. Proteins placed by automatic annotation (unreviewed entries).

Sub-pathway: N-formimidoyl-L-glutamate from L-histidine
Step 1 of 3: histidine ammonia-lyase (EC 4.3.1.3). Genes: hutH (Veis_3645, A1WP04)
  L-histidine = trans-urocanate + NH4(+) [RHEA:21232]
Step 2 of 3: urocanate hydratase (EC 4.2.1.49). Genes: hutU (Veis_3646, A1WP05)
  4-imidazolone-5-propanoate = trans-urocanate + H2O [RHEA:13101]
